Zpz_sc01317.1.g00150.1.am.mk targets (part 9 of 18)
Zoysia pacifica, PlantRegMap

Genes with the motif in their promoter, continued:
Zpz_sc00419.1.g00190.1.sm.mkhc, Zpz_sc00064.1.g00090.1.am.mkhc, Zpz_sc01792.1.g00080.1.sm.mk, Zpz_sc00523.1.g00180.1.sm.mk, Zpz_sc00956.1.g00100.1.sm.mkhc, Zpz_sc00426.1.g00020.1.am.mk, Zpz_sc02800.1.g00060.1.sm.mkhc, Zpz_sc05342.1.g00020.1.am.mk, Zpz_sc03672.1.g00030.1.sm.mkhc, Zpz_sc00713.1.g00270.1.am.mk, Zpz_sc02078.1.g00060.1.sm.mk, Zpz_sc00318.1.g00280.1.sm.mkhc, Zpz_sc01311.1.g00090.1.am.mk, Zpz_sc01128.1.g00090.1.sm.mkhc, Zpz_sc00811.1.g00150.1.sm.mk, Zpz_sc00239.1.g00200.1.sm.mkhc, Zpz_sc01018.1.g00040.1.sm.mkhc, Zpz_sc01045.1.g00170.1.am.mk, Zpz_sc00687.1.g00290.1.am.mkhc, Zpz_sc02202.1.g00040.1.sm.mkhc, Zpz_sc02206.1.g00110.1.am.mk, Zpz_sc00160.1.g00280.1.am.mk, Zpz_sc03068.1.g00020.1.am.mk, Zpz_sc00135.1.g00140.1.sm.mkhc, Zpz_sc02206.1.g00120.1.sm.mk,
Zpz_sc01696.1.g00140.1.am.mk, Zpz_sc00587.1.g00030.1.sm.mk, Zpz_sc01292.1.g00220.1.am.mk, Zpz_sc00370.1.g00250.1.am.mk, Zpz_sc00438.1.g00410.1.am.mkhc, Zpz_sc00730.1.g00100.1.am.mk, Zpz_sc01518.1.g00060.1.sm.mkhc, Zpz_sc01089.1.g00030.1.am.mk, Zpz_sc01317.1.g00120.1.sm.mkhc, Zpz_sc02796.1.g00010.1.sm.mk, Zpz_sc00368.1.g00350.1.am.mkhc, Zpz_sc01312.1.g00080.1.es.mkhc, Zpz_sc00205.1.g00110.1.sm.mkhc, Zpz_sc00905.1.g00140.1.sm.mkhc, Zpz_sc01333.1.g00080.1.sm.mk, Zpz_sc01365.1.g00020.1.sm.mk, Zpz_sc01003.1.g00290.1.sm.mkhc, Zpz_sc00011.1.g00540.1.am.mk, Zpz_sc01669.1.g00020.1.am.mk, Zpz_sc00095.1.g00440.1.sm.mkhc, Zpz_sc00521.1.g00240.1.am.mk, Zpz_sc00947.1.g00120.1.am.mkhc, Zpz_sc05096.1.g00030.1.sm.mk, Zpz_sc00074.1.g00070.1.am.mk, Zpz_sc01294.1.g00020.1.sm.mk,
Zpz_sc05047.1.g00010.1.sm.mk, Zpz_sc01522.1.g00030.1.am.mk, Zpz_sc00152.1.g00270.1.sm.mkhc, Zpz_sc03357.1.g00010.1.am.mk, Zpz_sc00514.1.g00260.1.sm.mk, Zpz_sc00297.1.g00190.1.sm.mk, Zpz_sc00738.1.g00100.1.sm.mkhc, Zpz_sc00717.1.g00240.1.sm.mkhc, Zpz_sc01518.1.g00050.1.sm.mkhc, Zpz_sc01717.1.g00010.1.sm.mk, Zpz_sc00676.1.g00150.1.sm.mkhc, Zpz_sc00168.1.g00460.1.es.mkhc, Zpz_sc00969.1.g00060.1.sm.mk, Zpz_sc00161.1.g00540.1.am.mk, Zpz_sc00544.1.g00030.1.am.mk, Zpz_sc00596.1.g00020.1.am.mk, Zpz_sc02252.1.g00020.1.sm.mkhc, Zpz_sc00650.1.g00320.1.am.mk, Zpz_sc00046.1.g00560.1.am.mkhc, Zpz_sc03678.1.g00010.1.sm.mkhc, Zpz_sc00665.1.g00210.1.am.mk, Zpz_sc05824.1.g00020.1.am.mk, Zpz_sc02080.1.g00050.1.am.mk, Zpz_sc00095.1.g00490.1.sm.mkhc, Zpz_sc02967.1.g00020.1.sm.mkhc,
Zpz_sc00119.1.g00530.1.am.mk, Zpz_sc02393.1.g00110.1.sm.mkhc, Zpz_sc02668.1.g00060.1.am.mk, Zpz_sc01294.1.g00190.1.am.mk, Zpz_sc00553.1.g00020.1.sm.mkhc, Zpz_sc03942.1.g00030.1.am.mkhc, Zpz_sc00008.1.g00360.1.am.mk, Zpz_sc00895.1.g00080.1.sm.mkhc, Zpz_sc00029.1.g00410.1.sm.mkhc, Zpz_sc00775.1.g00190.1.sm.mkhc, Zpz_sc00435.1.g00190.1.sm.mkhc, Zpz_sc03063.1.g00030.1.am.mk, Zpz_sc02613.1.g00090.1.am.mk, Zpz_sc00851.1.g00170.1.sm.mk, Zpz_sc03203.1.g00040.1.sm.mkhc, Zpz_sc02051.1.g00050.1.sm.mkhc, Zpz_sc00069.1.g00670.1.am.mkhc, Zpz_sc00944.1.g00110.1.sm.mkhc, Zpz_sc01963.1.g00100.1.am.mk, Zpz_sc01105.1.g00200.1.am.mk, Zpz_sc00130.1.g00320.1.sm.mkhc, Zpz_sc04639.1.g00040.1.am.mk, Zpz_sc03118.1.g00040.1.sm.mkhc, Zpz_sc01057.1.g00050.1.sm.mkhc, Zpz_sc00406.1.g00240.1.sm.mkhc,
Zpz_sc02563.1.g00090.1.am.mkhc, Zpz_sc01844.1.g00040.1.am.mkhc, Zpz_sc01770.1.g00140.1.sm.mk, Zpz_sc00446.1.g00010.1.am.mk, Zpz_sc00251.1.g00250.1.am.mkhc, Zpz_sc02241.1.g00030.1.am.mk, Zpz_sc00392.1.g00160.1.am.mk, Zpz_sc00033.1.g00330.1.am.mk, Zpz_sc00036.1.g00880.1.sm.mkhc, Zpz_sc01296.1.g00160.1.sm.mk, Zpz_sc00144.1.g00080.1.am.mk, Zpz_sc00812.1.g00220.1.sm.mk, Zpz_sc01902.1.g00010.1.am.mk, Zpz_sc08858.1.g00010.1.am.mk, Zpz_sc06084.1.g00030.1.sm.mk, Zpz_sc03628.1.g00040.1.am.mk, Zpz_sc04320.1.g00020.1.sm.mk, Zpz_sc00462.1.g00140.1.sm.mk, Zpz_sc00795.1.g00080.1.am.mk, Zpz_sc00090.1.g00060.1.am.mk, Zpz_sc02964.1.g00020.1.am.mk, Zpz_sc02292.1.g00010.1.am.mk, Zpz_sc00181.1.g00600.1.am.mk, Zpz_sc01957.1.g00030.1.sm.mkhc, Zpz_sc00952.1.g00110.1.am.mk,
Zpz_sc05729.1.g00010.1.am.mk, Zpz_sc01684.1.g00130.1.sm.mkhc, Zpz_sc00050.1.g00760.1.am.mk, Zpz_sc03574.1.g00030.1.am.mk, Zpz_sc00339.1.g00190.1.sm.mk, Zpz_sc00046.1.g00370.1.am.mkhc, Zpz_sc00892.1.g00060.1.sm.mk, Zpz_sc01297.1.g00190.1.sm.mk, Zpz_sc01705.1.g00050.1.sm.mk, Zpz_sc02594.1.g00090.1.sm.mkhc, Zpz_sc00004.1.g01330.1.sm.mk, Zpz_sc01005.1.g00150.1.am.mk, Zpz_sc00970.1.g00170.1.sm.mkhc, Zpz_sc00506.1.g00100.1.am.mk, Zpz_sc02128.1.g00010.1.sm.mk, Zpz_sc00107.1.g00140.1.sm.mkhc, Zpz_sc02776.1.g00030.1.am.mk, Zpz_sc00902.1.g00040.1.am.mk, Zpz_sc02013.1.g00060.1.am.mk, Zpz_sc02902.1.g00100.1.sm.mk, Zpz_sc05300.1.g00010.1.sm.mk, Zpz_sc00379.1.g00030.1.am.mk, Zpz_sc01918.1.g00030.1.sm.mkhc, Zpz_sc03859.1.g00010.1.am.mk, Zpz_sc00360.1.g00020.1.am.mk,
Zpz_sc03371.1.g00050.1.sm.mkhc, Zpz_sc00950.1.g00200.1.sm.mk, Zpz_sc03048.1.g00030.1.am.mk, Zpz_sc01264.1.g00150.1.sm.mk, Zpz_sc02132.1.g00030.1.am.mk, Zpz_sc00016.1.g00040.1.am.mk, Zpz_sc07504.1.g00020.1.am.mk, Zpz_sc02405.1.g00150.1.sm.mk, Zpz_sc00058.1.g00250.1.sm.mkhc, Zpz_sc01499.1.g00070.1.am.mk, Zpz_sc01430.1.g00090.1.am.mk, Zpz_sc00259.1.g00040.1.sm.mkhc, Zpz_sc00096.1.g00380.1.am.mk, Zpz_sc00843.1.g00130.1.am.mk, Zpz_sc01762.1.g00110.1.sm.mk, Zpz_sc03665.1.g00040.1.sm.mkhc, Zpz_sc00821.1.g00030.1.sm.mk, Zpz_sc04621.1.g00010.1.sm.mk, Zpz_sc02763.1.g00090.1.sm.mk, Zpz_sc04960.1.g00010.1.sm.mk, Zpz_sc02331.1.g00010.1.am.mk, Zpz_sc01543.1.g00050.1.sm.mk, Zpz_sc00576.1.g00180.1.sm.mkhc, Zpz_sc00208.1.g00120.1.sm.mkhc, Zpz_sc02228.1.g00090.1.am.mk,
Zpz_sc04182.1.g00030.1.am.mk, Zpz_sc01011.1.g00100.1.sm.mk, Zpz_sc03054.1.g00050.1.am.mk, Zpz_sc03287.1.g00020.1.am.mkhc, Zpz_sc01970.1.g00020.1.am.mkhc, Zpz_sc01148.1.g00020.1.am.mk, Zpz_sc03612.1.g00060.1.sm.mkhc, Zpz_sc00219.1.g00160.1.sm.mk, Zpz_sc05258.1.g00030.1.sm.mk, Zpz_sc00964.1.g00050.1.sm.mkhc, Zpz_sc00688.1.g00160.1.sm.mkhc, Zpz_sc02009.1.g00140.1.sm.mk, Zpz_sc02291.1.g00080.1.am.mkhc, Zpz_sc00897.1.g00220.1.sm.mk, Zpz_sc00838.1.g00130.1.am.mk, Zpz_sc02400.1.g00140.1.am.mk, Zpz_sc02429.1.g00030.1.sm.mk, Zpz_sc02244.1.g00090.1.sm.mk, Zpz_sc01033.1.g00200.1.am.mk, Zpz_sc02235.1.g00040.1.am.mk, Zpz_sc00121.1.g00050.1.sm.mk, Zpz_sc01751.1.g00010.1.sm.mkhc, Zpz_sc00648.1.g00120.1.am.mk, Zpz_sc00013.1.g01450.1.sm.mkhc, Zpz_sc04062.1.g00020.1.sm.mkhc,
Zpz_sc00017.1.g00130.1.sm.mkhc, Zpz_sc00630.1.g00120.1.sm.mk, Zpz_sc00055.1.g00340.1.sm.mkhc, Zpz_sc00169.1.g00270.1.sm.mk, Zpz_sc00020.1.g00010.1.am.mk, Zpz_sc00253.1.g00320.1.sm.mkhc, Zpz_sc01457.1.g00110.1.am.mk, Zpz_sc00559.1.g00180.1.sm.mkhc, Zpz_sc00357.1.g00240.1.am.mk, Zpz_sc00498.1.g00050.1.am.mk, Zpz_sc02447.1.g00010.1.am.mk, Zpz_sc01860.1.g00140.1.am.mk, Zpz_sc00064.1.g00340.1.am.mk, Zpz_sc00057.1.g00160.1.am.mk, Zpz_sc00394.1.g00080.1.sm.mkhc, Zpz_sc00018.1.g00390.1.sm.mkhc, Zpz_sc00435.1.g00240.1.am.mk, Zpz_sc00024.1.g00050.1.am.mk, Zpz_sc00166.1.g00030.1.am.mk, Zpz_sc02571.1.g00010.1.sm.mkhc, Zpz_sc00281.1.g00100.1.sm.mk, Zpz_sc03065.1.g00030.1.sm.mkhc, Zpz_sc00208.1.g00160.1.am.mk, Zpz_sc00031.1.g01050.1.sm.mk, Zpz_sc00046.1.g00740.1.sm.mk,
Zpz_sc00016.1.g01050.1.am.mk, Zpz_sc01323.1.g00040.1.am.mk, Zpz_sc00239.1.g00120.1.sm.mk, Zpz_sc02917.1.g00040.1.am.mkhc, Zpz_sc01525.1.g00010.1.am.mk, Zpz_sc02168.1.g00090.1.sm.mkhc, Zpz_sc01041.1.g00200.1.am.mk, Zpz_sc00436.1.g00110.1.am.mk, Zpz_sc00389.1.g00220.1.sm.mkhc, Zpz_sc03852.1.g00050.1.am.mk, Zpz_sc01510.1.g00030.1.am.mk, Zpz_sc02025.1.g00030.1.am.mk, Zpz_sc00714.1.g00120.1.sm.mk, Zpz_sc00381.1.g00180.1.sm.mkhc, Zpz_sc04684.1.g00020.1.sm.mkhc, Zpz_sc02378.1.g00050.1.am.mk, Zpz_sc03887.1.g00010.1.am.mk, Zpz_sc00111.1.g00310.1.sm.mk, Zpz_sc00024.1.g00350.1.am.mkhc, Zpz_sc01550.1.g00050.1.sm.mk, Zpz_sc02052.1.g00100.1.am.mk, Zpz_sc04811.1.g00010.1.sm.mk, Zpz_sc02262.1.g00020.1.sm.mkhc, Zpz_sc02475.1.g00090.1.am.mk, Zpz_sc00013.1.g01030.1.sm.mk,
Zpz_sc02189.1.g00070.1.sm.mkhc, Zpz_sc00414.1.g00110.1.am.mk, Zpz_sc00930.1.g00180.1.sm.mkhc, Zpz_sc01860.1.g00130.1.am.mk, Zpz_sc00121.1.g00590.1.sm.mkhc, Zpz_sc03231.1.g00010.1.sm.mk, Zpz_sc03935.1.g00040.1.sm.mk, Zpz_sc01237.1.g00060.1.sm.mkhc, Zpz_sc04541.1.g00010.1.am.mk, Zpz_sc00768.1.g00010.1.am.mk, Zpz_sc00479.1.g00050.1.am.mk, Zpz_sc01009.1.g00020.1.am.mk, Zpz_sc01316.1.g00070.1.am.mk, Zpz_sc03997.1.g00010.1.am.mk, Zpz_sc00115.1.g00120.1.am.mkhc, Zpz_sc00823.1.g00210.1.sm.mkhc, Zpz_sc01269.1.g00180.1.sm.mkhc, Zpz_sc03101.1.g00020.1.sm.mk, Zpz_sc00003.1.g00020.1.sm.mk, Zpz_sc01048.1.g00200.1.sm.mk, Zpz_sc00975.1.g00060.1.sm.mkhc, Zpz_sc00016.1.g01410.1.sm.mk, Zpz_sc00992.1.g00120.1.am.mk, Zpz_sc00001.1.g01770.1.sm.mkhc, Zpz_sc00936.1.g00030.1.sm.mkhc,
Zpz_sc00626.1.g00080.1.sm.mk, Zpz_sc01796.1.g00080.1.sm.mk, Zpz_sc00550.1.g00310.1.sm.mkhc, Zpz_sc00001.1.g00200.1.am.mk, Zpz_sc00817.1.g00250.1.sm.mkhc, Zpz_sc02378.1.g00080.1.am.mk, Zpz_sc00249.1.g00140.1.am.mk, Zpz_sc00888.1.g00030.1.am.mk, Zpz_sc00680.1.g00110.1.sm.mkhc, Zpz_sc01563.1.g00060.1.sm.mk, Zpz_sc01526.1.g00160.1.sm.mkhc, Zpz_sc00049.1.g00090.1.am.mk, Zpz_sc00382.1.g00240.1.sm.mkhc, Zpz_sc01081.1.g00100.1.sm.mk, Zpz_sc00243.1.g00400.1.am.mk, Zpz_sc02741.1.g00020.1.sm.mk, Zpz_sc00016.1.g00120.1.sm.mk, Zpz_sc02801.1.g00040.1.sm.mkhc, Zpz_sc03887.1.g00020.1.am.mk, Zpz_sc02799.1.g00010.1.sm.mkhc, Zpz_sc00907.1.g00240.1.am.mk, Zpz_sc01314.1.g00040.1.sm.mkhc, Zpz_sc00090.1.g00290.1.sm.mk, Zpz_sc00084.1.g00400.1.am.mk, Zpz_sc05099.1.g00030.1.sm.mkhc,
Zpz_sc00552.1.g00070.1.am.mkhc, Zpz_sc00727.1.g00080.1.sm.mkhc, Zpz_sc00307.1.g00050.1.am.mk, Zpz_sc03672.1.g00010.1.sm.mk, Zpz_sc05258.1.g00040.1.am.mk, Zpz_sc00258.1.g00020.1.am.mk, Zpz_sc00259.1.g00070.1.am.mk, Zpz_sc00077.1.g00140.1.sm.mk, Zpz_sc00418.1.g00340.1.sm.mkhc, Zpz_sc02247.1.g00060.1.am.mk, Zpz_sc00529.1.g00170.1.am.mk, Zpz_sc00189.1.g00130.1.sm.mk, Zpz_sc02988.1.g00070.1.am.mk, Zpz_sc00631.1.g00260.1.sm.mkhc, Zpz_sc01148.1.g00040.1.sm.mkhc, Zpz_sc01105.1.g00120.1.sm.mkhc, Zpz_sc01289.1.g00120.1.sm.mk, Zpz_sc03377.1.g00070.1.am.mk, Zpz_sc00245.1.g00130.1.sm.mk, Zpz_sc01293.1.g00090.1.sm.mk, Zpz_sc04066.1.g00030.1.am.mk, Zpz_sc00043.1.g00160.1.am.mkhc, Zpz_sc00555.1.g00140.1.es.mkhc, Zpz_sc00698.1.g00080.1.sm.mkhc, Zpz_sc00097.1.g00060.1.sm.mk,
Zpz_sc00911.1.g00160.1.sm.mk, Zpz_sc01305.1.g00160.1.sm.mkhc, Zpz_sc00077.1.g00860.1.am.mk, Zpz_sc00502.1.g00110.1.am.mk, Zpz_sc00964.1.g00260.1.sm.mk, Zpz_sc00661.1.g00410.1.am.mk, Zpz_sc00777.1.g00010.1.sm.mk, Zpz_sc00146.1.g00590.1.sm.mkhc, Zpz_sc01485.1.g00030.1.am.mk, Zpz_sc00492.1.g00170.1.am.mk, Zpz_sc01114.1.g00070.1.am.mkhc, Zpz_sc01008.1.g00280.1.am.mk, Zpz_sc01326.1.g00040.1.sm.mkhc, Zpz_sc02870.1.g00080.1.am.mk, Zpz_sc02088.1.g00020.1.sm.mk, Zpz_sc02963.1.g00040.1.sm.mkhc, Zpz_sc00017.1.g00630.1.am.mkhc, Zpz_sc00251.1.g00220.1.es.mkhc, Zpz_sc01203.1.g00100.1.sm.mkhc, Zpz_sc02922.1.g00040.1.sm.mk, Zpz_sc00109.1.g00460.1.am.mk, Zpz_sc00445.1.g00240.1.sm.mkhc, Zpz_sc00035.1.g00860.1.am.mk, Zpz_sc00738.1.g00140.1.am.mk, Zpz_sc00706.1.g00020.1.am.mk,
Zpz_sc02535.1.g00040.1.am.mk, Zpz_sc00195.1.g00240.1.sm.mkhc, Zpz_sc00586.1.g00030.1.sm.mkhc, Zpz_sc00036.1.g00260.1.am.mk, Zpz_sc03030.1.g00020.1.am.mk, Zpz_sc00309.1.g00490.1.sm.mk, Zpz_sc02473.1.g00050.1.am.mk, Zpz_sc00269.1.g00070.1.sm.mk, Zpz_sc00022.1.g00220.1.sm.mk, Zpz_sc06195.1.g00010.1.sm.mk, Zpz_sc00019.1.g00220.1.am.mkhc, Zpz_sc03942.1.g00050.1.sm.mk, Zpz_sc01012.1.g00050.1.sm.mk, Zpz_sc01190.1.g00050.1.sm.mkhc, Zpz_sc02240.1.g00110.1.sm.mk, Zpz_sc00426.1.g00340.1.am.mk, Zpz_sc00464.1.g00150.1.am.mk, Zpz_sc01557.1.g00020.1.sm.mk, Zpz_sc00132.1.g00220.1.am.mkhc, Zpz_sc00241.1.g00110.1.am.mk, Zpz_sc01240.1.g00020.1.sm.mk, Zpz_sc03278.1.g00060.1.sm.mk, Zpz_sc00271.1.g00010.1.am.mk, Zpz_sc04393.1.g00050.1.sm.mkhc, Zpz_sc00947.1.g00100.1.am.mkhc,
Zpz_sc00470.1.g00380.1.am.mk, Zpz_sc00315.1.g00050.1.sm.mkhc, Zpz_sc00802.1.g00300.1.sm.mk, Zpz_sc00194.1.g00340.1.am.mk, Zpz_sc00174.1.g00430.1.am.mk, Zpz_sc01853.1.g00050.1.am.mk, Zpz_sc04242.1.g00010.1.am.mk, Zpz_sc03260.1.g00010.1.sm.mkhc, Zpz_sc00194.1.g00120.1.sm.mk, Zpz_sc02946.1.g00040.1.sm.mkhc, Zpz_sc01996.1.g00120.1.sm.mk, Zpz_sc00889.1.g00250.1.sm.mkhc, Zpz_sc00814.1.g00120.1.sm.mk, Zpz_sc05103.1.g00030.1.am.mk, Zpz_sc00699.1.g00390.1.am.mkhc, Zpz_sc00560.1.g00090.1.sm.mk, Zpz_sc01265.1.g00130.1.sm.mk, Zpz_sc00627.1.g00120.1.sm.mk, Zpz_sc00090.1.g00610.1.sm.mkhc, Zpz_sc01468.1.g00020.1.am.mk, Zpz_sc00007.1.g00540.1.sm.mkhc, Zpz_sc03728.1.g00040.1.am.mk, Zpz_sc00071.1.g00060.1.sm.mk, Zpz_sc04702.1.g00030.1.am.mk, Zpz_sc00015.1.g00700.1.am.mk,
Zpz_sc03061.1.g00020.1.am.mk, Zpz_sc00371.1.g00240.1.sm.mkhc, Zpz_sc00712.1.g00100.1.es.mkhc, Zpz_sc08740.1.g00010.1.am.mk, Zpz_sc01864.1.g00100.1.am.mk, Zpz_sc02866.1.g00050.1.sm.mkhc, Zpz_sc00985.1.g00050.1.sm.mkhc, Zpz_sc00185.1.g00140.1.am.mk, Zpz_sc00955.1.g00120.1.am.mk, Zpz_sc01078.1.g00300.1.sm.mk, Zpz_sc01998.1.g00090.1.am.mk, Zpz_sc02394.1.g00030.1.am.mkhc, Zpz_sc01019.1.g00040.1.sm.mkhc, Zpz_sc00294.1.g00210.1.am.mkhc, Zpz_sc01298.1.g00070.1.am.mk, Zpz_sc02349.1.g00030.1.sm.mk, Zpz_sc01706.1.g00120.1.sm.mkhc, Zpz_sc00981.1.g00070.1.sm.mkhc, Zpz_sc02277.1.g00070.1.sm.mkhc, Zpz_sc00072.1.g00160.1.am.mk, Zpz_sc00080.1.g00170.1.sm.mkhc, Zpz_sc00407.1.g00050.1.am.mk, Zpz_sc02206.1.g00080.1.am.mk, Zpz_sc03021.1.g00060.1.am.mk, Zpz_sc00330.1.g00220.1.am.mk,
Zpz_sc03328.1.g00060.1.am.mk, Zpz_sc03893.1.g00040.1.sm.mkhc, Zpz_sc00526.1.g00250.1.am.mk, Zpz_sc00817.1.g00120.1.sm.mk, Zpz_sc01840.1.g00030.1.sm.mkhc, Zpz_sc00358.1.g00200.1.am.mk, Zpz_sc00041.1.g00440.1.sm.mkhc, Zpz_sc02084.1.g00060.1.am.mkhc, Zpz_sc03260.1.g00020.1.am.mk, Zpz_sc03399.1.g00030.1.sm.mk, Zpz_sc00465.1.g00270.1.sm.mk, Zpz_sc00452.1.g00330.1.sm.mk, Zpz_sc00769.1.g00170.1.sm.mkhc, Zpz_sc00794.1.g00100.1.sm.mkhc, Zpz_sc00732.1.g00050.1.sm.mk, Zpz_sc00236.1.g00200.1.sm.mkhc, Zpz_sc02010.1.g00010.1.am.mk, Zpz_sc01488.1.g00100.1.sm.mkhc, Zpz_sc08258.1.g00010.1.am.mk, Zpz_sc02665.1.g00050.1.am.mk, Zpz_sc00140.1.g00100.1.sm.mkhc, Zpz_sc03477.1.g00060.1.sm.mk, Zpz_sc00569.1.g00150.1.sm.mkhc, Zpz_sc00633.1.g00030.1.sm.mk, Zpz_sc00293.1.g00140.1.am.mk,
Zpz_sc01122.1.g00110.1.sm.mkhc, Zpz_sc00124.1.g00240.1.es.mkhc, Zpz_sc00168.1.g00360.1.sm.mk, Zpz_sc00483.1.g00380.1.am.mkhc, Zpz_sc00961.1.g00090.1.am.mk, Zpz_sc00825.1.g00090.1.am.mk, Zpz_sc02144.1.g00160.1.am.mk, Zpz_sc02438.1.g00020.1.sm.mk, Zpz_sc01446.1.g00050.1.am.mkhc, Zpz_sc01002.1.g00090.1.sm.mkhc, Zpz_sc00292.1.g00380.1.sm.mkhc, Zpz_sc05696.1.g00020.1.am.mkhc, Zpz_sc00397.1.g00030.1.am.mk, Zpz_sc00143.1.g00420.1.am.mk, Zpz_sc00223.1.g00110.1.sm.mkhc, Zpz_sc01039.1.g00150.1.sm.mk, Zpz_sc05359.1.g00020.1.am.mk, Zpz_sc00497.1.g00110.1.am.mk, Zpz_sc00358.1.g00230.1.sm.mkhc, Zpz_sc00234.1.g00450.1.sm.mk, Zpz_sc04049.1.g00030.1.sm.mk, Zpz_sc01159.1.g00090.1.am.mk, Zpz_sc00371.1.g00100.1.sm.mk, Zpz_sc00476.1.g00030.1.am.mk, Zpz_sc00579.1.g00110.1.sm.mk,
Zpz_sc00416.1.g00190.1.sm.mk, Zpz_sc00228.1.g00110.1.sm.mkhc, Zpz_sc00689.1.g00040.1.sm.mkhc, Zpz_sc00086.1.g00550.1.am.mk, Zpz_sc00015.1.g00960.1.am.mk, Zpz_sc01172.1.g00200.1.sm.mkhc, Zpz_sc00062.1.g00370.1.sm.mkhc, Zpz_sc04344.1.g00020.1.sm.mkhc, Zpz_sc02791.1.g00020.1.sm.mk, Zpz_sc01250.1.g00190.1.am.mk, Zpz_sc04109.1.g00020.1.am.mk, Zpz_sc00056.1.g00270.1.sm.mk, Zpz_sc00004.1.g00710.1.am.mk, Zpz_sc00115.1.g00400.1.sm.mkhc, Zpz_sc02220.1.g00030.1.sm.mkhc, Zpz_sc00714.1.g00050.1.sm.mk, Zpz_sc00900.1.g00150.1.sm.mkhc, Zpz_sc00657.1.g00170.1.am.mk, Zpz_sc02955.1.g00070.1.sm.mkhc, Zpz_sc01192.1.g00050.1.am.mk, Zpz_sc00712.1.g00120.1.am.mkhc, Zpz_sc02410.1.g00110.1.sm.mk, Zpz_sc00482.1.g00070.1.sm.mk, Zpz_sc03889.1.g00010.1.am.mk, Zpz_sc01526.1.g00010.1.am.mk,
Zpz_sc00381.1.g00220.1.sm.mkhc, Zpz_sc00951.1.g00090.1.sm.mkhc, Zpz_sc00573.1.g00050.1.es.mkhc, Zpz_sc00002.1.g00220.1.sm.mk, Zpz_sc00655.1.g00190.1.sm.mk, Zpz_sc05037.1.g00010.1.am.mk, Zpz_sc00418.1.g00100.1.sm.mk, Zpz_sc01056.1.g00080.1.am.mkhc, Zpz_sc00006.1.g00440.1.am.mk, Zpz_sc00157.1.g00050.1.sm.mk, Zpz_sc00558.1.g00100.1.am.mk, Zpz_sc01653.1.g00220.1.es.mkhc, Zpz_sc01932.1.g00020.1.am.mk, Zpz_sc01536.1.g00040.1.am.mk, Zpz_sc00288.1.g00260.1.am.mk, Zpz_sc01007.1.g00020.1.am.mk, Zpz_sc00928.1.g00270.1.am.mk, Zpz_sc00580.1.g00160.1.am.mkhc, Zpz_sc04860.1.g00030.1.sm.mk, Zpz_sc00592.1.g00140.1.am.mk, Zpz_sc00084.1.g00420.1.am.mk, Zpz_sc03587.1.g00030.1.sm.mkhc, Zpz_sc03242.1.g00060.1.sm.mkhc, Zpz_sc00955.1.g00240.1.sm.mk, Zpz_sc01079.1.g00020.1.am.mkhc,
Zpz_sc02013.1.g00040.1.sm.mk, Zpz_sc03680.1.g00020.1.sm.mk, Zpz_sc03475.1.g00080.1.sm.mkhc, Zpz_sc00505.1.g00100.1.am.mk, Zpz_sc00620.1.g00280.1.sm.mk, Zpz_sc01111.1.g00090.1.am.mk, Zpz_sc00234.1.g00470.1.sm.mkhc, Zpz_sc00166.1.g00230.1.sm.mkhc, Zpz_sc01212.1.g00190.1.sm.mkhc, Zpz_sc03491.1.g00070.1.sm.mkhc, Zpz_sc01900.1.g00190.1.sm.mkhc, Zpz_sc00361.1.g00050.1.am.mk, Zpz_sc04278.1.g00010.1.sm.mkhc, Zpz_sc06509.1.g00010.1.am.mk, Zpz_sc00556.1.g00230.1.am.mkhc, Zpz_sc02722.1.g00090.1.am.mk, Zpz_sc00596.1.g00090.1.am.mk, Zpz_sc00059.1.g00120.1.sm.mk, Zpz_sc04190.1.g00030.1.am.mk, Zpz_sc00717.1.g00120.1.es.mkhc, Zpz_sc00068.1.g00120.1.sm.mk, Zpz_sc02876.1.g00040.1.sm.mkhc, Zpz_sc02676.1.g00060.1.am.mkhc, Zpz_sc00248.1.g00010.1.sm.mk, Zpz_sc00108.1.g00520.1.am.mk,
Zpz_sc00172.1.g00340.1.sm.mk, Zpz_sc03485.1.g00010.1.sm.mk, Zpz_sc00856.1.g00320.1.am.mk, Zpz_sc04567.1.g00060.1.am.mk, Zpz_sc02377.1.g00070.1.am.mk, Zpz_sc00550.1.g00240.1.sm.mk, Zpz_sc00764.1.g00300.1.am.mk, Zpz_sc01119.1.g00030.1.sm.mkhc, Zpz_sc00111.1.g00440.1.sm.mkhc, Zpz_sc03742.1.g00030.1.am.mkhc, Zpz_sc00609.1.g00050.1.sm.mkhc, Zpz_sc02709.1.g00030.1.sm.mkhc, Zpz_sc00008.1.g00050.1.sm.mk, Zpz_sc00039.1.g00840.1.sm.mk, Zpz_sc01516.1.g00060.1.sm.mk, Zpz_sc02953.1.g00080.1.sm.mk, Zpz_sc00344.1.g00020.1.am.mk, Zpz_sc01717.1.g00140.1.sm.mk, Zpz_sc01160.1.g00110.1.sm.mk, Zpz_sc02806.1.g00050.1.sm.mkhc, Zpz_sc00003.1.g02030.1.sm.mkhc, Zpz_sc02055.1.g00020.1.am.mk, Zpz_sc03284.1.g00010.1.sm.mk, Zpz_sc00490.1.g00010.1.am.mk, Zpz_sc00485.1.g00070.1.am.mk,
Zpz_sc00046.1.g00430.1.sm.mkhc, Zpz_sc00070.1.g00010.1.sm.mk, Zpz_sc00016.1.g00860.1.am.mk, Zpz_sc00007.1.g00600.1.sm.mk, Zpz_sc01536.1.g00050.1.am.mk, Zpz_sc00058.1.g00300.1.sm.mk, Zpz_sc01347.1.g00050.1.am.mk, Zpz_sc02837.1.g00040.1.sm.mkhc, Zpz_sc00149.1.g00610.1.sm.mk, Zpz_sc04959.1.g00020.1.am.mk, Zpz_sc00210.1.g00330.1.am.mk, Zpz_sc00611.1.g00040.1.am.mk, Zpz_sc00896.1.g00190.1.am.mk, Zpz_sc04046.1.g00080.1.am.mk, Zpz_sc01140.1.g00140.1.sm.mk, Zpz_sc04860.1.g00020.1.sm.mkhc, Zpz_sc06273.1.g00030.1.sm.mk, Zpz_sc01166.1.g00090.1.sm.mk, Zpz_sc00375.1.g00150.1.sm.mkhc, Zpz_sc00865.1.g00240.1.sm.mkhc, Zpz_sc01556.1.g00190.1.am.mk, Zpz_sc04659.1.g00020.1.am.mk, Zpz_sc01703.1.g00120.1.sm.mk, Zpz_sc00363.1.g00400.1.am.mkhc, Zpz_sc01384.1.g00170.1.am.mk,
Zpz_sc00492.1.g00160.1.sm.mk, Zpz_sc02550.1.g00070.1.sm.mkhc, Zpz_sc00001.1.g00520.1.sm.mk, Zpz_sc05166.1.g00020.1.am.mk, Zpz_sc04412.1.g00020.1.am.mkhc, Zpz_sc00448.1.g00200.1.sm.mkhc, Zpz_sc00111.1.g00330.1.sm.mkhc, Zpz_sc03221.1.g00060.1.am.mk, Zpz_sc03539.1.g00020.1.am.mk, Zpz_sc00148.1.g00520.1.sm.mkhc, Zpz_sc01355.1.g00060.1.am.mk, Zpz_sc01387.1.g00210.1.am.mk, Zpz_sc00149.1.g00050.1.sm.mk, Zpz_sc11170.1.g00010.1.am.mk, Zpz_sc00585.1.g00100.1.es.mkhc, Zpz_sc00080.1.g00310.1.sm.mk, Zpz_sc03564.1.g00040.1.sm.mkhc, Zpz_sc01737.1.g00030.1.am.mk, Zpz_sc00857.1.g00220.1.sm.mkhc, Zpz_sc00011.1.g00290.1.sm.mkhc, Zpz_sc01446.1.g00040.1.am.mk, Zpz_sc03525.1.g00020.1.am.mk, Zpz_sc00503.1.g00060.1.sm.mkhc, Zpz_sc08713.1.g00020.1.sm.mk, Zpz_sc00165.1.g00040.1.sm.mkhc,
Zpz_sc03069.1.g00010.1.sm.mk, Zpz_sc00273.1.g00050.1.sm.mk, Zpz_sc04033.1.g00060.1.am.mk, Zpz_sc01122.1.g00060.1.sm.mkhc, Zpz_sc02563.1.g00010.1.sm.mk, Zpz_sc03669.1.g00020.1.sm.mk, Zpz_sc01602.1.g00200.1.am.mk, Zpz_sc04674.1.g00010.1.am.mk, Zpz_sc00016.1.g00440.1.sm.mkhc, Zpz_sc00074.1.g00580.1.sm.mkhc, Zpz_sc00140.1.g00220.1.sm.mkhc, Zpz_sc00960.1.g00130.1.sm.mk, Zpz_sc00017.1.g01150.1.am.mk, Zpz_sc00908.1.g00160.1.sm.mk, Zpz_sc03475.1.g00060.1.am.mkhc, Zpz_sc00208.1.g00250.1.sm.mkhc, Zpz_sc02968.1.g00080.1.am.mk, Zpz_sc00964.1.g00250.1.sm.mk, Zpz_sc00294.1.g00160.1.sm.mk, Zpz_sc00055.1.g00230.1.sm.mk, Zpz_sc01141.1.g00070.1.sm.mkhc, Zpz_sc00260.1.g00110.1.sm.mkhc, Zpz_sc01087.1.g00070.1.es.mkhc, Zpz_sc04589.1.g00030.1.am.mk, Zpz_sc00516.1.g00120.1.am.mkhc,
Zpz_sc01331.1.g00160.1.sm.mkhc, Zpz_sc07517.1.g00010.1.am.mk, Zpz_sc00526.1.g00150.1.sm.mkhc, Zpz_sc01782.1.g00140.1.am.mkhc, Zpz_sc00084.1.g00160.1.sm.mkhc, Zpz_sc00900.1.g00030.1.sm.mk, Zpz_sc00169.1.g00090.1.sm.mkhc, Zpz_sc00448.1.g00220.1.sm.mk, Zpz_sc01653.1.g00200.1.am.mk, Zpz_sc00440.1.g00070.1.am.mk, Zpz_sc00081.1.g00150.1.sm.mk, Zpz_sc00160.1.g00040.1.am.mk, Zpz_sc00014.1.g00290.1.am.mk, Zpz_sc00068.1.g00070.1.sm.mkhc, Zpz_sc01777.1.g00010.1.am.mk, Zpz_sc00009.1.g00190.1.am.mk, Zpz_sc00974.1.g00080.1.am.mk, Zpz_sc01046.1.g00070.1.am.mk, Zpz_sc00029.1.g00230.1.sm.mkhc, Zpz_sc00986.1.g00060.1.am.mk, Zpz_sc00774.1.g00020.1.am.mk, Zpz_sc00081.1.g00040.1.am.mk, Zpz_sc02349.1.g00090.1.sm.mk, Zpz_sc05325.1.g00010.1.sm.mkhc, Zpz_sc00041.1.g00310.1.am.mk,
Zpz_sc08700.1.g00010.1.am.mk, Zpz_sc01438.1.g00080.1.am.mkhc, Zpz_sc00015.1.g01130.1.sm.mk, Zpz_sc01188.1.g00090.1.am.mk, Zpz_sc04202.1.g00030.1.am.mk, Zpz_sc01025.1.g00190.1.sm.mkhc, Zpz_sc00313.1.g00110.1.am.mk, Zpz_sc00113.1.g00580.1.sm.mk, Zpz_sc00636.1.g00010.1.sm.mkhc, Zpz_sc02146.1.g00010.1.sm.mkhc, Zpz_sc00035.1.g00020.1.am.mk, Zpz_sc05811.1.g00020.1.am.mk, Zpz_sc04657.1.g00020.1.am.mk, Zpz_sc00001.1.g00480.1.sm.mk, Zpz_sc02179.1.g00020.1.sm.mkhc, Zpz_sc00498.1.g00080.1.am.mkhc, Zpz_sc01662.1.g00140.1.am.mk, Zpz_sc00912.1.g00270.1.am.mk, Zpz_sc07093.1.g00010.1.am.mk, Zpz_sc00470.1.g00270.1.sm.mkhc, Zpz_sc00034.1.g00530.1.am.mk, Zpz_sc00718.1.g00060.1.sm.mkhc, Zpz_sc00121.1.g00020.1.sm.mkhc, Zpz_sc00316.1.g00360.1.am.mkhc, Zpz_sc00295.1.g00020.1.sm.mk,
Zpz_sc00861.1.g00050.1.sm.mkhc, Zpz_sc02317.1.g00030.1.sm.mk, Zpz_sc00725.1.g00280.1.sm.mkhc, Zpz_sc03975.1.g00020.1.sm.mkhc, Zpz_sc02347.1.g00030.1.sm.mkhc, Zpz_sc01239.1.g00080.1.sm.mkhc, Zpz_sc01465.1.g00100.1.sm.mkhc, Zpz_sc05684.1.g00030.1.sm.mkhc, Zpz_sc00394.1.g00100.1.sm.mk, Zpz_sc00580.1.g00040.1.am.mk, Zpz_sc01322.1.g00090.1.sm.mkhc, Zpz_sc04151.1.g00020.1.sm.mk, Zpz_sc04772.1.g00030.1.am.mk, Zpz_sc00073.1.g00050.1.sm.mkhc, Zpz_sc01483.1.g00210.1.am.mk, Zpz_sc00351.1.g00150.1.sm.mk, Zpz_sc00192.1.g00470.1.am.mk, Zpz_sc00912.1.g00290.1.am.mk, Zpz_sc04512.1.g00010.1.sm.mkhc, Zpz_sc01514.1.g00050.1.es.mkhc, Zpz_sc00035.1.g00090.1.am.mk, Zpz_sc04737.1.g00010.1.sm.mk, Zpz_sc00315.1.g00360.1.sm.mk, Zpz_sc00697.1.g00160.1.sm.mk, Zpz_sc00465.1.g00080.1.sm.mkhc,
Zpz_sc02159.1.g00090.1.sm.mkhc, Zpz_sc00412.1.g00350.1.am.mk, Zpz_sc00539.1.g00020.1.am.mk, Zpz_sc00242.1.g00210.1.sm.mk, Zpz_sc00181.1.g00210.1.am.mk, Zpz_sc01701.1.g00060.1.sm.mkhc, Zpz_sc02102.1.g00060.1.sm.mkhc, Zpz_sc01238.1.g00060.1.sm.mkhc, Zpz_sc06179.1.g00020.1.am.mk, Zpz_sc00090.1.g00200.1.am.mk, Zpz_sc00001.1.g03350.1.sm.mk, Zpz_sc00238.1.g00360.1.am.mkhc, Zpz_sc02067.1.g00030.1.sm.mkhc, Zpz_sc02812.1.g00050.1.am.mkhc, Zpz_sc04077.1.g00010.1.sm.mk, Zpz_sc01772.1.g00030.1.sm.mk, Zpz_sc00269.1.g00360.1.am.mk, Zpz_sc02174.1.g00080.1.sm.mkhc, Zpz_sc00579.1.g00300.1.am.mk, Zpz_sc00146.1.g00650.1.sm.mkhc, Zpz_sc00769.1.g00070.1.sm.mk, Zpz_sc01913.1.g00100.1.am.mk, Zpz_sc03999.1.g00030.1.am.mk, Zpz_sc03899.1.g00030.1.am.mk, Zpz_sc00687.1.g00210.1.am.mk,
Zpz_sc03998.1.g00010.1.am.mk, Zpz_sc00800.1.g00010.1.am.mkhc, Zpz_sc01803.1.g00150.1.sm.mk, Zpz_sc00368.1.g00190.1.sm.mk, Zpz_sc00635.1.g00170.1.am.mk, Zpz_sc01198.1.g00180.1.sm.mk, Zpz_sc00637.1.g00030.1.am.mk, Zpz_sc00854.1.g00340.1.am.mk, Zpz_sc02764.1.g00070.1.sm.mk, Zpz_sc02849.1.g00010.1.sm.mk, Zpz_sc01687.1.g00150.1.sm.mkhc, Zpz_sc02934.1.g00070.1.sm.mk, Zpz_sc00936.1.g00020.1.am.mk, Zpz_sc00007.1.g01640.1.sm.mkhc, Zpz_sc02953.1.g00070.1.am.mk, Zpz_sc01422.1.g00190.1.sm.mkhc, Zpz_sc00084.1.g00610.1.es.mkhc, Zpz_sc03391.1.g00090.1.sm.mkhc, Zpz_sc01280.1.g00130.1.sm.mk, Zpz_sc00023.1.g00110.1.am.mk, Zpz_sc00588.1.g00110.1.sm.mkhc, Zpz_sc01812.1.g00040.1.am.mkhc, Zpz_sc07197.1.g00010.1.am.mk, Zpz_sc00206.1.g00170.1.sm.mkhc, Zpz_sc00957.1.g00240.1.sm.mkhc,
Zpz_sc01824.1.g00190.1.am.mkhc, Zpz_sc01258.1.g00100.1.am.mk, Zpz_sc00037.1.g00190.1.sm.mkhc, Zpz_sc02009.1.g00020.1.sm.mkhc, Zpz_sc01724.1.g00080.1.sm.mkhc, Zpz_sc02627.1.g00130.1.am.mk, Zpz_sc03644.1.g00030.1.am.mk, Zpz_sc02988.1.g00050.1.am.mk, Zpz_sc01742.1.g00120.1.am.mk, Zpz_sc00266.1.g00140.1.sm.mk, Zpz_sc00342.1.g00030.1.sm.mk, Zpz_sc00316.1.g00190.1.sm.mk, Zpz_sc00220.1.g00190.1.sm.mk, Zpz_sc00888.1.g00180.1.sm.mk, Zpz_sc01317.1.g00070.1.sm.mk, Zpz_sc00010.1.g00350.1.am.mk, Zpz_sc00995.1.g00030.1.sm.mk, Zpz_sc01360.1.g00040.1.am.mk, Zpz_sc00713.1.g00220.1.am.mk, Zpz_sc03442.1.g00020.1.am.mk, Zpz_sc00227.1.g00450.1.am.mk, Zpz_sc01042.1.g00020.1.sm.mkhc, Zpz_sc00525.1.g00020.1.sm.mkhc, Zpz_sc00645.1.g00250.1.sm.mkhc, Zpz_sc03242.1.g00030.1.am.mk,
Zpz_sc00644.1.g00050.1.am.mk, Zpz_sc00249.1.g00120.1.am.mk, Zpz_sc00150.1.g00280.1.am.mkhc, Zpz_sc01008.1.g00100.1.am.mk, Zpz_sc00079.1.g00310.1.am.mk, Zpz_sc00719.1.g00130.1.sm.mkhc, Zpz_sc01352.1.g00100.1.sm.mk, Zpz_sc00371.1.g00390.1.sm.mk, Zpz_sc01894.1.g00140.1.am.mk, Zpz_sc00865.1.g00060.1.sm.mk, Zpz_sc00442.1.g00090.1.sm.mkhc, Zpz_sc00488.1.g00050.1.sm.mk, Zpz_sc00358.1.g00380.1.sm.mk, Zpz_sc01201.1.g00200.1.sm.mkhc, Zpz_sc02215.1.g00060.1.sm.mk, Zpz_sc00020.1.g00730.1.sm.mkhc, Zpz_sc02633.1.g00110.1.sm.mkhc, Zpz_sc00001.1.g00650.1.sm.mkhc, Zpz_sc00899.1.g00240.1.am.mk, Zpz_sc05311.1.g00020.1.sm.mk, Zpz_sc01189.1.g00230.1.sm.mkhc, Zpz_sc00264.1.g00300.1.sm.mk, Zpz_sc00785.1.g00220.1.am.mk, Zpz_sc01949.1.g00050.1.am.mkhc, Zpz_sc01919.1.g00190.1.sm.mkhc,
Zpz_sc00277.1.g00210.1.sm.mk, Zpz_sc00816.1.g00060.1.am.mk, Zpz_sc00213.1.g00050.1.am.mk, Zpz_sc02271.1.g00070.1.am.mk, Zpz_sc02228.1.g00070.1.sm.mk, Zpz_sc01681.1.g00020.1.sm.mkhc, Zpz_sc00586.1.g00150.1.am.mkhc, Zpz_sc02074.1.g00050.1.am.mk, Zpz_sc00411.1.g00020.1.sm.mkhc, Zpz_sc00002.1.g00550.1.am.mk, Zpz_sc00610.1.g00120.1.sm.mk, Zpz_sc00523.1.g00140.1.am.mk, Zpz_sc00022.1.g00270.1.es.mkhc, Zpz_sc01251.1.g00190.1.sm.mk, Zpz_sc00740.1.g00230.1.am.mk, Zpz_sc06217.1.g00020.1.am.mk, Zpz_sc03270.1.g00020.1.sm.mkhc, Zpz_sc02812.1.g00070.1.sm.mkhc, Zpz_sc01132.1.g00160.1.am.mk, Zpz_sc02307.1.g00170.1.sm.mkhc, Zpz_sc02937.1.g00080.1.sm.mk, Zpz_sc00085.1.g00080.1.am.mk, Zpz_sc00157.1.g00280.1.sm.mkhc, Zpz_sc02147.1.g00040.1.am.mk, Zpz_sc01324.1.g00160.1.am.mk
